T cell receptor signaling pathway - Macaca thibetana thibetana (Pere David's macaque)
KEGG pathway mthb04660
Organism: Macaca thibetana thibetana (Pere David's macaque) (Eukaryotes > Animals > Mammals > Primates)
The steps and any description are KEGG's general ones. This genome's genes are matched to them by orthology.
Class: Organismal Systems > Immune system

Interactions and regulation (reference wiring, genes placed by orthology):
  PTPRC activates LCK and FYN by dephosphorylation.
  FYN activates LCK and 126934295 [ZAP70] by phosphorylation.
  LCK activates 126934295 [ZAP70] by phosphorylation.
  126934295 [ZAP70] binds CD247 and DLG1.
  126934295 [ZAP70] activates MAPK11 group (MAPK11, MAPK12, MAPK13, MAPK14), LAT and LCP2 by phosphorylation.
  CD247 binds FYN (phosphorylation).
  DLG1 binds MAPK11 group.
  MAPK11 group indirectly activates NFATC2/NFATC1/NFATC3.
  NFATC2/NFATC1/NFATC3 induces expression of IL2, IL4, IL5, IL10, IFNG, CSF2, TNF and CDK4.
  LAT binds GRAP2.
  GRAP2 binds LCP2.
  CD4/CD8A/126933929 [CD8B] binds LCK.
  126936068 [CD3E] binds FYN (phosphorylation).
  CBLB inhibits LCK and FYN by ubiquitination.
  CBLB inhibits 126934295 [ZAP70] by ubiquitination.
  NCK1/NCK2 binds LCP2.
  NCK1/NCK2 activates PAK1 group (PAK1, PAK2, PAK3, PAK4, PAK5, PAK6) by phosphorylation.
  GRB2 binds LAT.
  GRB2 activates SOS1/SOS2.
  SOS1/SOS2 activates RASGRP1.
  RASGRP1 activates HRAS/KRAS/NRAS.
  HRAS/KRAS/NRAS acts indirectly on FOS/JUN.
  HRAS/KRAS/NRAS activates RAF1.
  RAF1 activates MAP2K1/MAP2K2 by phosphorylation.
  MAP2K1/MAP2K2 activates MAPK1/MAPK3 by phosphorylation.
  MAPK1/MAPK3 activates FOS/JUN by phosphorylation.
  FOS/JUN induces expression of IL2, IL4, IL5, IL10, IFNG, CSF2, TNF and CDK4.
  ITK/TEC binds LCP2.
  ITK/TEC activates VAV2/VAV1/VAV3 and PLCG1 by phosphorylation.
  VAV2/VAV1/VAV3 binds LCP2.
  VAV2/VAV1/VAV3 activates CDC42/RHOA/126953277 [CDC42].
  PLCG1 binds LCP2 and LAT.
  PLCG1 is linked to PRKCQ and RASGRP1 via Diacylglycerol.
  PLCG1 activates D-myo-Inositol 1,4,5-trisphosphate.
  PRKCQ activates MAP3K7.
  PRKCQ activates CARD11 by phosphorylation.
  MAP3K7 activates IKBKB by phosphorylation.
  IKBKB phosphorylates NFKBIB/NFKBIA/NFKBIE.
  NFKBIB/NFKBIA/NFKBIE dissociates from NFKB1/RELA.
  NFKB1/RELA induces expression of IL2, IL4, IL5, IL10, IFNG, CSF2, TNF and CDK4.
  Calcium cation activates PPP3CA group (PPP3CA, PPP3CC, PPP3CB, PPP3R1, PPP3R2).
  PPP3CA group activates NFATC2/NFATC1/NFATC3 by dephosphorylation.
  PTPN6/PTPN11 binds PDCD1 and CTLA4.
  PTPN6/PTPN11 inhibits 126934295 [ZAP70], CD247 and PIK3CA group (PIK3CA, PIK3CB, PIK3CD, PIK3R2, PIK3R1, PIK3R3) by dephosphorylation.
  PDCD1 activates PPP2CA group (PPP2CA, PPP2CB, PPP2R1B, PPP2R1A, PPP2R2C, PPP2R2B, PPP2R2A, PPP2R2D, PPP2R3A, PPP2R3C, PPP2R5B, PPP2R5A, PPP2R5D, PPP2R5C, PPP2R5E, 126946849 [PPP2R3], 126947137 [PPP2R3], 126936807 [PPP2R5]).
  PPP2CA group inhibits AKT2/AKT3/AKT1 by dephosphorylation.
  AKT2/AKT3/AKT1 inhibits GSK3B by phosphorylation.
  AKT2/AKT3/AKT1 activates MAP3K8 by phosphorylation.
  MAP3K8 activates MAP3K14 by phosphorylation.
  MAP3K14 activates the complex of IKBKB + IKBKG + CHUK by phosphorylation.
  GSK3B inhibits NFATC2/NFATC1/NFATC3 by phosphorylation.
  PIK3CA group is linked to AKT2/AKT3/AKT1 via Phosphatidylinositol-3,4,5-trisphosphate.
  PIK3CA group is linked to 126944637 [PDPK1]/126944712 [PDPK1] (relation type not given).
  126944637 [PDPK1]/126944712 [PDPK1] activates AKT2/AKT3/AKT1 by phosphorylation.
  BCL10 binds MAP3K7.
  The complex of MALT1 + BCL10 + CARD11 activates IKBKG by ubiquitination.
  MAP2K7 activates MAP3K7 and MAPK10/MAPK9/MAPK8 by phosphorylation.
  MAPK10/MAPK9/MAPK8 activates FOS/JUN by phosphorylation.
  ICOS activates CD40LG and PIK3CA group.
  CD28 activates GRB2 and PIK3CA group.

Genes:
  PIK3CA (126947557): phosphatidylinositol 4,5-bisphosphate 3-kinase catalytic subunit alpha isoform [K00922; EC 2.7.1.153]
  PIK3CB (126948170): phosphatidylinositol 4,5-bisphosphate 3-kinase catalytic subunit beta isoform [K00922; EC 2.7.1.153]
  PIK3CD (126952893): phosphatidylinositol 4,5-bisphosphate 3-kinase catalytic subunit delta isoform isoform X1 [K00922; EC 2.7.1.153]
  PLCG1 (126963902): 1-phosphatidylinositol 4,5-bisphosphate phosphodiesterase gamma-1 isoform X1 [K01116; EC 3.1.4.11]
  CDK4 (126930400): cyclin-dependent kinase 4 [K02089; EC 2.7.11.22]
  NFKB1 (126955390): nuclear factor NF-kappa-B p105 subunit [K02580]
  NFKBIB (126942055): NF-kappa-B inhibitor beta [K02581]
  PIK3R2 (126942202): phosphatidylinositol 3-kinase regulatory subunit beta isoform X1 [K02649]
  PIK3R1 (126956531): phosphatidylinositol 3-kinase regulatory subunit alpha isoform X1 [K02649]
  PIK3R3 (126961422): phosphatidylinositol 3-kinase regulatory subunit gamma isoform X1 [K02649]
  HRAS (126935869): GTPase HRas isoform X1 [K02833]
  GSK3B (126949239): glycogen synthase kinase-3 beta isoform X1 [K03083; EC 2.7.11.26]
  SOS1 (126933534): son of sevenless [K03099]
  SOS2 (126958499): son of sevenless [K03099]
  TNF (126953141): tumor necrosis factor isoform X1 [K03156]
  CD40LG (126946644): CD40 ligand [K03161]
  PPP2R1B (126935784): serine/threonine-protein phosphatase 2A 65 kDa regulatory subunit A beta isoform isoform X1 [K03456]
  PPP2R1A (126943032): serine/threonine-protein phosphatase 2A 65 kDa regulatory subunit A alpha isoform [K03456]
  PPP3CA (126954988): protein phosphatase 3 catalytic subunit alpha isoform X1 [K04348; EC 3.1.3.16]
  PPP3CC (126961264): serine\/threonine-protein phosphatase 2B catalytic subunit gamma isoform isoform X1 [K04348; EC 3.1.3.16]
  PPP3CB (126962430): serine\/threonine-protein phosphatase 2B catalytic subunit beta isoform isoform X1 [K04348; EC 3.1.3.16]
  RASGRP1 (126960104): RAS guanyl-releasing protein 1 [K04350]
  PPP2R2C (126955498): protein phosphatase 2, regulatory subunit B, gamma isoform X1 [K04354]
  PPP2R2B (126956781): serine/threonine-protein phosphatase 2A 55 kDa regulatory subunit B beta isoform isoform X1 [K04354]
  PPP2R2A (126961827): serine/threonine-protein phosphatase 2A 55 kDa regulatory subunit B alpha isoform isoform X1 [K04354]
  PPP2R2D (126963299): serine/threonine-protein phosphatase 2A 55 kDa regulatory subunit B delta isoform isoform X1 [K04354]
  GRB2 (126939255): growth factor receptor-bound protein 2 [K04364]
  RAF1 (126949054): RAF proto-oncogene serine/threonine-protein kinase [K04366; EC 2.7.11.1]
  MAP2K1 (126957976): mitogen-activated protein kinase kinase 1 [K04368; EC 2.7.12.2]
  MAP2K2 (126942673): mitogen-activated protein kinase kinase 2 [K04369; EC 2.7.12.2]
  MAPK1 (126929669): mitogen-activated protein kinase 1 [K04371; EC 2.7.11.24]
  MAPK3 (126944456): mitogen-activated protein kinase 3 isoform X1 [K04371; EC 2.7.11.24]
  FOS (126959543): protein c-Fos [K04379]
  PPP2CA (126955999): serine/threonine-protein phosphatase 2A catalytic subunit alpha isoform isoform X1 [K04382; EC 3.1.3.16]
  PPP2CB (126961792): serine/threonine-protein phosphatase 2A catalytic subunit beta isoform isoform X1 [K04382; EC 3.1.3.16]
  126953277: cell division control protein 42 homolog [K04393]
  CDC42 (126956242): cell division control protein 42 homolog isoform X1 [K04393]
  PAK1 (126935687): serine/threonine-protein kinase PAK 1 isoform X1 [K04409; EC 2.7.11.1]
  PAK2 (126947966): p21-activated kinase 2 [K04410; EC 2.7.11.1]
  MAP3K8 (126963358): mitogen-activated protein kinase kinase kinase 8 [K04415; EC 2.7.11.25]
  MAP3K7 (126952936): mitogen-activated protein kinase kinase kinase 7 [K04427; EC 2.7.11.25]
  MAP2K7 (126942652): mitogen-activated protein kinase kinase 7 [K04431; EC 2.7.12.2]
  MAPK10 (126954697): mitogen-activated protein kinase 8/9/10 (c-Jun N-terminal kinase) [K04440; EC 2.7.11.24]
  MAPK9 (126956917): mitogen-activated protein kinase 8/9/10 (c-Jun N-terminal kinase) [K04440; EC 2.7.11.24]
  MAPK8 (126963142): mitogen-activated protein kinase 8/9/10 (c-Jun N-terminal kinase) [K04440; EC 2.7.11.24]
  MAPK11 (126929437): p38 MAP kinase [K04441; EC 2.7.11.24]
  MAPK12 (126929447): p38 MAP kinase [K04441; EC 2.7.11.24]
  MAPK13 (126952773): p38 MAP kinase [K04441; EC 2.7.11.24]
  MAPK14 (126952775): p38 MAP kinase [K04441; EC 2.7.11.24]
  NFATC1 (126941512): nuclear factor of activated T-cells, cytoplasmic 1 [K04446]
  JUN (126962798): transcription factor AP-1 [K04448]
  AKT2 (126942032): RAC serine/threonine-protein kinase [K04456; EC 2.7.11.1]
  AKT3 (126943096): RAC serine/threonine-protein kinase [K04456; EC 2.7.11.1]
  AKT1 (126959416): RAC serine/threonine-protein kinase [K04456; EC 2.7.11.1]
  MAP3K14 (126938709): mitogen-activated protein kinase kinase kinase 14 [K04466; EC 2.7.11.25]
  CHUK (126963067): inhibitor of nuclear factor kappa-B kinase subunit alpha [K04467; EC 2.7.11.10]
  RHOA (126948741): transforming protein RhoA [K04513]
  IFNG (126930989): interferon gamma [K04687]
  NFKBIA (126959170): NF-kappa-B inhibitor alpha [K04734]
  RELA (126935358): transcription factor p65 [K04735]
  CSF2 (126956025): granulocyte-macrophage colony-stimulating factor [K05427]
  IL5 (126956041): interleukin-5 [K05428]
  IL2 (126955754): interleukin-2 [K05429]
  IL4 (126956021): interleukin-4 isoform X1 [K05430]
  IL10 (126949419): interleukin-10 isoform X1 [K05443]
  PTPN6 (126930434): tyrosine-protein phosphatase non-receptor type 6 isoform X1 [K05697; EC 3.1.3.48]
  FYN (126953590): tyrosine-protein kinase Fyn isoform X1 [K05703; EC 2.7.10.2]
  VAV2 (126936911): guanine nucleotide exchange factor VAV [K05730]
  VAV1 (126942510): guanine nucleotide exchange factor VAV [K05730]
  VAV3 (126947777): guanine nucleotide exchange factor VAV [K05730]
  PAK3 (126946371): p21-activated kinase 3 [K05733; EC 2.7.11.1]
  PAK4 (126942009): p21-activated kinase 4 [K05734; EC 2.7.11.1]
  PAK6 (126959816): p21-activated kinase 6 [K05735; EC 2.7.11.1]
  PAK5 (126929039): p21-activated kinase 5 [K05736; EC 2.7.11.1]
  LCK (126957341): tyrosine-protein kinase Lck isoform X1 [K05856; EC 2.7.10.2]
  NFKBIE (126952407): NF-kappa-B inhibitor epsilon [K05872]
  PPP3R1 (126934067): calcineurin subunit B type 1 isoform X1 [K06268]
  PPP3R2 (126937786): calcineurin subunit B type 2 [K06268]
  126944637: 3-phosphoinositide-dependent protein kinase 1 [K06276; EC 2.7.11.1]
  126944712: LOW QUALITY PROTEIN: 3-phosphoinositide-dependent protein kinase 1-like [K06276; EC 2.7.11.1]
  126936070: T-cell surface glycoprotein CD3 delta chain isoform X1 [K06450]
  126936068: T-cell surface glycoprotein CD3 epsilon chain [K06451]
  126936067: T-cell surface glycoprotein CD3 gamma chain isoform X1 [K06452]
  CD247 (126941708): T-cell surface glycoprotein CD3 zeta chain isoform X1 [K06453]
  CD4 (126930442): T-cell surface glycoprotein CD4 [K06454]
  CD8A (126933927): T-cell surface glycoprotein CD8 alpha chain [K06458]
  126933929: T-cell surface glycoprotein CD8 beta chain isoform X1 [K06459]
  CD28 (126932199): T-cell-specific surface glycoprotein CD28 isoform X1 [K06470]
  PTPRC (126949687): receptor-type tyrosine-protein phosphatase C isoform X1 [K06478; EC 3.1.3.48]
  CTLA4 (126932198): cytotoxic T-lymphocyte protein 4 isoform X1 [K06538]
  ICOS (126932200): inducible T-cell costimulator [K06713]
  PDCD1 (126932793): programmed cell death protein 1 [K06744]
  IKBKB (126960750): inhibitor of nuclear factor kappa-B kinase subunit beta [K07209; EC 2.7.11.10]
  IKBKG (126945470): inhibitor of nuclear factor kappa-B kinase subunit gamma [K07210]
  PTPN11 (126931454): tyrosine-protein phosphatase non-receptor type 11 [K07293; EC 3.1.3.48]
  126934295: tyrosine-protein kinase ZAP-70 [K07360; EC 2.7.10.2]
  LCP2 (126956975): lymphocyte cytosolic protein 2 [K07361]
  LAT (126944473): linker for activation of T cells family member 1 [K07362]
  ITK (126956727): IL2-inducible T-cell kinase [K07363; EC 2.7.10.2]
  TEC (126954544): tyrosine-protein kinase Tec [K07364; EC 2.7.10.2]
  NCK1 (126948151): NCK adaptor protein 1 [K07365]
  GRAP2 (126963621): GRB2-related adaptor protein 2 [K07366]
  CARD11 (126951498): caspase recruitment domain-containing protein 11 [K07367]
  BCL10 (126943234): B-cell CLL/lymphoma 10 [K07368]
  MALT1 (126941438): mucosa-associated lymphoid tissue lymphoma translocation protein 1 isoform X1 [K07369; EC 3.4.22.-]
  KRAS (126931572): GTPase KRas [K07827]
  NRAS (126930824): GTPase NRas [K07828]
  126958307: T cell receptor alpha chain V region [K10784]
  126951109: T-cell receptor beta chain V region [K10785]
  126946849: serine/threonine-protein phosphatase 2A regulatory subunit B'' subunit beta isoform X1 [K11583]
  126947137: serine/threonine-protein phosphatase 2A regulatory subunit B'' subunit beta isoform X1 [K11583]
  PPP2R3A (126948134): serine/threonine-protein phosphatase 2A regulatory subunit B'' subunit alpha isoform X1 [K11583]
  PPP2R3C (126959165): serine/threonine-protein phosphatase 2A regulatory subunit B'' subunit gamma isoform X1 [K11583]
  PPP2R5B (126935580): serine/threonine-protein phosphatase 2A 56 kDa regulatory subunit beta isoform [K11584]
  126936807: LOW QUALITY PROTEIN: serine/threonine-protein phosphatase 2A 56 kDa regulatory subunit gamma isoform-like [K11584]
  PPP2R5A (126948635): serine/threonine-protein phosphatase 2A 56 kDa regulatory subunit alpha isoform isoform X1 [K11584]
  PPP2R5D (126952394): serine/threonine-protein phosphatase 2A 56 kDa regulatory subunit delta isoform isoform X1 [K11584]
  PPP2R5C (126958423): serine/threonine-protein phosphatase 2A 56 kDa regulatory subunit gamma isoform isoform X1 [K11584]
  PPP2R5E (126959744): serine/threonine-protein phosphatase 2A 56 kDa regulatory subunit epsilon isoform isoform X1 [K11584]
  DLG1 (126947952): disks large homolog 1 isoform X1 [K12076]
  NFATC2 (126964374): nuclear factor of activated T-cells, cytoplasmic 2 [K17332]
  NFATC3 (126944052): nuclear factor of activated T-cells, cytoplasmic 3 [K17333]
  PRKCQ (126962914): novel protein kinase C theta type [K18052; EC 2.7.11.13]
  NCK2 (126933925): NCK adaptor protein 2 [K19862]
  CBLB (126947841): E3 ubiquitin-protein ligase CBL-B isoform X1 [K22517; EC 2.3.2.27]
